Organism: Francisella tularensis subsp. tularensis SCHU S4. Proteins placed by automatic annotation (unreviewed entries).

Sub-pathway: isopentenyl diphosphate from 1-deoxy-D-xylulose 5-phosphate
Step 2 of 6: 2-C-methyl-D-erythritol 4-phosphate cytidylyltransferase (EC 2.7.7.60). Genes: ispD (FTT_0711, Q5NGW6)
  2-C-methyl-D-erythritol 4-phosphate + CTP + H(+) = 4-CDP-2-C-methyl-D-erythritol + diphosphate [RHEA:13429]

Pathway: isopentenyl diphosphate biosynthesis via DXP pathway (isoprenoid biosynthesis) in Francisella tularensis subsp. tularensis SCHU S4.
